Lipid metabolism > sphingolipid biosynthesis > glycosylinositol phosphorylceramide (GIPC) biosynthesis > GIPC mannosyltransferase (GMT1)
Carica papaya, MapMan bin assignment (PLAZA 5.0)

Identifier: 5.4.14.3
Parent bin: Lipid metabolism > sphingolipid biosynthesis > glycosylinositol phosphorylceramide (GIPC) biosynthesis

Genes assigned to this bin (2):
- Cpa.g.sc19.204
- Cpa.g.sc4.178
